Organism: Micromonas pusilla CCMP1545
Source: MpusillaCyc enzyme list, placed on PMN pathways by enzyme name (computationally predicted pathway/genome database)

Reactions in order:
1. S-adenosyl-L-methionine + H+ => S-adenosyl 3-(methylsulfanyl)propylamine + CO2 (EC 4.1.1.50)
   enzyme: S-adenosylmethionine decarboxylase, encoded by MICPUC2.EUGENE.0000031004
2. spermidine + S-adenosyl 3-(methylsulfanyl)propylamine => H+ + spermine + S-methyl-5'-thioadenosine (EC 2.5.1.22)
   enzyme: spermine synthase, encoded by FGENESH3_KG.C_60009

Genes (2): MICPUC2.EUGENE.0000031004, FGENESH3_KG.C_60009

The pathway described above is: spermine biosynthesis

Identifier: ARGSPECAT-PWY
Pathway class: Amide, Amidine, Amine, and Polyamine Biosynthesis
Part of: superpathway of polyamine biosynthesis
Linked pathways: spermine -> β-alanine biosynthesis; S-adenosyl-L-methionine -> S-adenosyl-L-methionine biosynthesis; spermidine -> spermidine biosynthesis I
Evidence in the reference record: experimental
References: PMID 3157043, 9573363

Summary (from the reference record of this pathway):
General Information: The polyamines (the most common of which are putrescine, spermidine and spermine) are a group of positively charged organic polycations that are involved in many biological processes, including binding to nucleic acids, stabilizing membranes, and stimulating several enzymes. In plants, polyamines have been involved in senescence and morphogenesis [PMID 11537482]. Their specific molecular functions in vivo are however not yet fully understood. putrescine and spermidine are found in all life forms, and spermine is found mostly in eukaryotes. spermine is formed by the addition of a propylamine moiety to spermidine, catalyzed by an aminopropyltransferase termed spermine synthase. The propylamine group is transferred from S-adenosyl 3-(methylthio)propylamine, which is produced by the action of the pyruvoyl-containing enzyme adenosylmethionine decarboxylase. The other product of the aminopropyltransferase reaction is S-methyl-5'-thioadenosine (MTA), which is recycled back to L-methionine.
